Folate transport and metabolism - Cellulomonas iranensis
KEGG pathway cira04981
Organism: Cellulomonas iranensis (Prokaryotes > Bacteria > Actinomycetota > Cellulomonas)
Projected from a reference pathway through KEGG orthologs, so not all of it need apply to this organism.
Class: Organismal Systems > Digestive system

Genes
LFM56_14145: 5-formyltetrahydrofolate cyclo-ligase [K01934; EC 6.3.3.2]
LFM56_10650: dihydrofolate reductase [K00287; EC 1.5.1.3]
LFM56_05500: serine hydroxymethyltransferase [K00600; EC 2.1.2.1]
LFM56_10655: thymidylate synthase [K00560; EC 2.1.1.45]
